EMBL GEMs Luteipulveratus mongoliensis MN07 A0370: Nucleotide Salvage Pathway
Organism: Luteipulveratus mongoliensis MN07 A0370
104 reactions and 53 genes.
The model file names no subsystems; reactions are grouped by the subsystem or pathway that their identifiers have in BiGG, VMH, KEGG or MetaCyc, so a group may be only a fragment of its pathway.

1. 2',3'-cyclic-nucleotide phosphodiesterase (UMP) (periplasm), EC 3.1.4.16
   2',3'-Cyclic UMP + H2O → 3'-UMP + H+  (periplasm)
   Genes: WP_052591648.1

2. 3'-nucleotidase (UMP) (periplasm), EC 3.1.3.6
   3'-UMP + H2O → Phosphate + Uridine  (periplasm)
   Genes: WP_052591648.1

3. 2',3'-cyclic-nucleotide phosphodiesterase (CMP) (periplasm), EC 3.1.4.16
   2',3'-Cyclic CMP + H2O → 3'-cmp + H+  (periplasm)
   Genes: WP_052591648.1

4. 3'-nucleotidase (CMP) (periplasm), EC 3.1.3.6
   3'-cmp + H2O → Cytidine + Phosphate  (periplasm)
   Genes: WP_052591648.1

5. 2',3'-cyclic-nucleotide phosphodiesterase (AMP) (periplasm), EC 3.1.4.16
   2',3'-Cyclic AMP + H2O → 3'-AMP + H+  (periplasm)
   Genes: WP_052591648.1

6. 3'-nucleotidase (AMP) (periplasm), EC 3.1.3.6
   3'-AMP + H2O → Adenosine + Phosphate  (periplasm)
   Genes: WP_052591648.1

7. 2',3'-cyclic-nucleotide phosphodiesterase (GMP) (periplasm), EC 3.1.4.16
   2',3'-Cyclic GMP + H2O → 3'-GMP + H+  (periplasm)
   Genes: WP_052591648.1

8. 3'-nucleotidase (GMP) (periplasm), EC 3.1.3.6
   3'-GMP + H2O → Guanosine + Phosphate  (periplasm)
   Genes: WP_052591648.1

9. Adenylate kinase, EC 2.7.4.3
   AMP + ATP ⇌ 2 ADP  (cytosol)
   Genes: WP_052594737.1

10. Adentylate kinase (GTP), EC 2.7.4.4
   AMP + GTP ⇌ ADP + GDP  (cytosol)
   Genes: WP_052594737.1

11. Ap4A synthetase, EC 2.7.7
   2 ATP + H+ → P1,P4-Bis(5'-adenosyl) tetraphosphate + Diphosphate  (cytosol)
   Genes: WP_083450033.1

12. Ap4A hydrolase, EC 3.6.1.41
   P1,P4-Bis(5'-adenosyl) tetraphosphate + H2O → 2 ADP + 2 H+  (cytosol)
   Genes: WP_052593434.1

13. ATP amine hydrolysis (spontaneous), EC 3.5.4.18
   ATP + H+ + H2O → ITP + Ammonium  (cytosol)
   Genes: none (spontaneous)

14. Adentylate kinase (ITP)
   AMP + ITP ⇌ ADP + IDP  (cytosol)
   Genes: WP_052594737.1

15. Nucleoside-triphosphatase (ITP), EC 3.6.1.5
   H2O + ITP → H+ + IDP + Phosphate  (cytosol)
   Genes: WP_052594338.1

16. Nucleoside triphosphate pyrophosphorylase (itp), EC 3.6.1.8
   H2O + ITP → H+ + IMP + Diphosphate  (cytosol)
   Genes: WP_052591020.1 or WP_052593975.1

17. 5'-nucleotidase (IMP), EC 3.1.3.5
   H2O + IMP → Inosine + Phosphate  (cytosol)
   Genes: WP_052589383.1

18. Purine-nucleoside phosphorylase (Inosine), EC 2.4.2.15
   Inosine + Phosphate ⇌ Hypoxanthine + Alpha-D-Ribose 1-phosphate  (cytosol)
   Genes: WP_052596800.1

19. Hypoxanthine dehydrogenase, EC 1.17.1.4
   H2O + Hypoxanthine + Nicotinamide adenine dinucleotide → H+ + Nicotinamide adenine dinucleotide - reduced + Xanthine  (cytosol)
   Genes: WP_052592192.1 or (WP_052592641.1 and WP_052592643.1)

20. Purine-nucleoside phosphorylase (Xanthosine), EC 2.4.2.1
   Phosphate + Xanthosine ⇌ Alpha-D-Ribose 1-phosphate + Xanthine  (cytosol)
   Genes: WP_052596800.1

21. Purine-nucleoside phosphorylase (Adenosine), EC 2.4.2.1
   Adenosine + Phosphate ⇌ Adenine + Alpha-D-Ribose 1-phosphate  (cytosol)
   Genes: WP_052596800.1

22. Adenine phosphoribosyltransferase, EC 2.4.2.8
   Adenine + 5-Phospho-alpha-D-ribose 1-diphosphate → AMP + Diphosphate  (cytosol)
   Genes: WP_052592745.1

23. Purine-nucleoside phosphorylase (Deoxyadenosine), EC 2.4.2.1
   Deoxyadenosine + Phosphate ⇌ 2-Deoxy-D-ribose 1-phosphate + Adenine  (cytosol)
   Genes: WP_052596800.1

24. Purine-nucleoside phosphorylase (Deoxyguanosine), EC 2.4.2.4
   Deoxyguanosine + Phosphate ⇌ 2-Deoxy-D-ribose 1-phosphate + Guanine  (cytosol)
   Genes: WP_052596800.1

25. Purine-nucleoside phosphorylase (Deoxyinosine), EC 2.4.2.4
   Deoxyinosine + Phosphate ⇌ 2-Deoxy-D-ribose 1-phosphate + Hypoxanthine  (cytosol)
   Genes: WP_052596800.1

26. Thymidine phosphorylase, EC 2.4.2.4
   Phosphate + Thymidine ⇌ 2-Deoxy-D-ribose 1-phosphate + Thymine  (cytosol)
   Genes: WP_052591373.1

27. Hypoxanthine phosphoribosyltransferase (Hypoxanthine), EC 2.4.2.8
   Hypoxanthine + 5-Phospho-alpha-D-ribose 1-diphosphate → IMP + Diphosphate  (cytosol)
   Genes: WP_052591048.1 or WP_052597458.1

28. Guanine deaminase, EC 3.5.4.3
   Guanine + H+ + H2O → Ammonium + Xanthine  (cytosol)
   Genes: WP_052592649.1

29. Xanthine dehydrogenase, EC 1.17.1.4
   H2O + Nicotinamide adenine dinucleotide + Xanthine → H+ + Nicotinamide adenine dinucleotide - reduced + Urate  (cytosol)
   Genes: WP_052592192.1 or (WP_052592641.1 and WP_052592643.1)

30. Xanthine phosphoribosyltransferase, EC 2.4.2.8
   5-Phospho-alpha-D-ribose 1-diphosphate + Xanthine → Diphosphate + Xanthosine 5'-phosphate  (cytosol)
   Genes: WP_052591048.1

31. 5'-nucleotidase (XMP), EC 3.1.3.5
   H2O + Xanthosine 5'-phosphate → Phosphate + Xanthosine  (cytosol)
   Genes: WP_052589383.1 or WP_052591648.1

32. Guanine phosphoribosyltransferase, EC 2.4.2.8
   Guanine + 5-Phospho-alpha-D-ribose 1-diphosphate → GMP + Diphosphate  (cytosol)
   Genes: WP_052591048.1 or WP_052592745.1

33. Guanylate kinase (GMP:ATP), EC 2.7.4.8
   ATP + GMP ⇌ ADP + GDP  (cytosol)
   Genes: WP_052597009.1 or WP_083450399.1

34. 5'-nucleotidase (GMP), EC 3.1.3.5
   GMP + H2O → Guanosine + Phosphate  (cytosol)
   Genes: WP_052591648.1

35. Purine-nucleoside phosphorylase (Guanosine), EC 2.4.2.15
   Guanosine + Phosphate ⇌ Guanine + Alpha-D-Ribose 1-phosphate  (cytosol)
   Genes: WP_052596800.1

36. Cytosine deaminase, EC 3.5.4.1
   Cytosine + H+ + H2O → Ammonium + Uracil  (cytosol)
   Genes: WP_052597518.1

37. Uracil phosphoribosyltransferase, EC 2.4.2.9
   5-Phospho-alpha-D-ribose 1-diphosphate + Uracil → Diphosphate + UMP  (cytosol)
   Genes: WP_052592341.1 or WP_052595888.1

38. 5'-nucleotidase (UMP), EC 3.1.3.5
   H2O + UMP → Phosphate + Uridine  (cytosol)
   Genes: WP_052589383.1 or WP_052591648.1 or WP_052591660.1 or WP_083450060.1

39. Uridine kinase  ATPUridine, EC 2.7.1.48
   ATP + Uridine → ADP + H+ + UMP  (cytosol)
   Genes: WP_052596794.1 or WP_052597076.1

40. UMP kinase, EC 2.7.4.4
   ATP + UMP ⇌ ADP + UDP  (cytosol)
   Genes: WP_052592779.1 or WP_083450103.1

41. Uridine kinase (GTP:Uridine), EC 2.7.1.48
   GTP + Uridine → GDP + H+ + UMP  (cytosol)
   Genes: WP_052596794.1 or WP_052597076.1

42. Cytidylate kinase (CMP), EC 2.7.4.25
   ATP + CMP ⇌ ADP + CDP  (cytosol)
   Genes: WP_052592779.1

43. Nucleoside-diphosphate kinase (ATP:CDP), EC 2.7.4.6
   ATP + CDP ⇌ ADP + CTP  (cytosol)
   Genes: WP_052593823.1

44. Nucleoside-triphosphatase (CTP), EC 3.6.1.5
   CTP + H2O → CDP + H+ + Phosphate  (cytosol)
   Genes: WP_052594338.1

45. Ribonucleoside-diphosphate reductase (CDP), EC 1.17.4.1
   CDP + Reduced thioredoxin → DCDP + H2O + Oxidized thioredoxin  (cytosol)
   Genes: WP_052589556.1 or WP_052589976.1 or WP_052593593.1 or (WP_052590157.1 and WP_052590158.1)

46. Cytidylate kinase (dCMP), EC 2.7.4.25
   ATP + DCMP ⇌ ADP + DCDP  (cytosol)
   Genes: WP_052592779.1

47. Nucleoside-diphosphate kinase (ATP:dCDP), EC 2.7.4.6
   ATP + DCDP ⇌ ADP + DCTP  (cytosol)
   Genes: WP_052593823.1

48. DCTP deaminase, EC 3.5.4.13
   DCTP + H+ + H2O → DUTP + Ammonium  (cytosol)
   Genes: WP_052596016.1

49. DUTP diphosphatase, EC 3.6.1.23
   DUTP + H2O → DUMP + H+ + Diphosphate  (cytosol)
   Genes: WP_052593162.1 or WP_083450575.1

50. 5'-nucleotidase (dUMP), EC 3.1.3.89
   DUMP + H2O → Deoxyuridine + Phosphate  (cytosol)
   Genes: WP_052589383.1 or WP_052591648.1 or WP_052591660.1

51. Deoxyuridine kinase (ATP:Deoxyuridine), EC 2.7.1.21
   ATP + Deoxyuridine → ADP + DUMP + H+  (cytosol)
   Genes: WP_052593172.1

52. Thymidylate synthase, EC 2.1.1.45
   DUMP + 5,10-Methylenetetrahydrofolate → 7,8-Dihydrofolate + DTMP  (cytosol)
   Genes: WP_052590896.1 or WP_052593782.1

53. DTMP kinase, EC 2.7.4.9
   ATP + DTMP ⇌ ADP + DTDP  (cytosol)
   Genes: WP_052595515.1

54. Nucleoside-diphosphate kinase (ATP:dTDP), EC 2.7.4.6
   ATP + DTDP ⇌ ADP + DTTP  (cytosol)
   Genes: WP_052593823.1

55. Nucleoside triphosphate pyrophosphorylase (dttp), EC 3.6.1.19
   DTTP + H2O → DTMP + H+ + Diphosphate  (cytosol)
   Genes: WP_052591020.1 or WP_083450575.1

56. 5'-nucleotidase (dTMP), EC 3.1.3.89
   DTMP + H2O → Phosphate + Thymidine  (cytosol)
   Genes: WP_052589383.1 or WP_052591648.1 or WP_052591660.1

57. Thymidine kinase (ATP:thymidine), EC 2.7.1.21
   ATP + Thymidine → ADP + DTMP + H+  (cytosol)
   Genes: WP_052593172.1

58. Uridylate kinase (dUMP), EC 2.7.4.9
   ATP + DUMP ⇌ ADP + DUDP  (cytosol)
   Genes: WP_052592779.1 or WP_052595515.1

59. Nucleoside-diphosphate kinase (ATP:dUDP), EC 2.7.4.6
   ATP + DUDP ⇌ ADP + DUTP  (cytosol)
   Genes: WP_052593823.1

60. Nucleoside triphosphate pyrophosphorylase (dctp), EC 3.6.1.65
   DCTP + H2O → DCMP + H+ + Diphosphate  (cytosol)
   Genes: WP_052591020.1 or WP_083450158.1 or WP_083450575.1

61. 5'-nucleotidase (dCMP), EC 3.1.3.89
   DCMP + H2O → Deoxycytidine + Phosphate  (cytosol)
   Genes: WP_052589383.1 or WP_052591648.1

62. Deoxycytidine deaminase, EC 3.5.4.5
   Deoxycytidine + H+ + H2O → Deoxyuridine + Ammonium  (cytosol)

63. Nucleoside triphosphate pyrophosphorylase (ctp), EC 3.6.1.8
   CTP + H2O → CMP + H+ + Diphosphate  (cytosol)
   Genes: WP_052591020.1 or WP_083450158.1

64. GTP diphosphohydrolase, EC 3.6.1.5
   GTP + 2 H2O → GMP + 2 H+ + 2 Phosphate  (cytosol)
   Genes: WP_052592747.1

65. GTP amine hydrolysis (spontaneous)
   GTP + H+ + H2O → Ammonium + XTP  (cytosol)
   Genes: none (spontaneous)

66. Nucleoside triphosphate pyrophosphorylase (xtp), EC 3.6.1.66
   H2O + XTP → H+ + Diphosphate + Xanthosine 5'-phosphate  (cytosol)
   Genes: WP_052593975.1

67. Nucleoside-diphosphate kinase (ATP:GDP), EC 2.7.4.6
   ATP + GDP ⇌ ADP + GTP  (cytosol)
   Genes: WP_052593823.1

68. Nucleoside-diphosphate kinase (ATP:UDP), EC 2.7.4.6
   ATP + UDP ⇌ ADP + UTP  (cytosol)
   Genes: WP_052593823.1

69. Nucleoside triphosphate pyrophosphorylase (utp), EC 3.6.1.8
   H2O + UTP → H+ + Diphosphate + UMP  (cytosol)
   Genes: WP_052591020.1

70. Nicotinate-nucleotide adenylyltransferase, EC 2.7.7.18
   ATP + H+ + Nicotinate D-ribonucleotide ⇌ Deamino-NAD+ + Diphosphate  (cytosol)
   Genes: WP_052591849.1

71. 5'-nucleotidase (XMP), EC 3.1.3.5
   H2O + Xanthosine 5'-phosphate → Phosphate + Xanthosine  (periplasm)
   Genes: WP_083449981.1

72. 5'-nucleotidase (IMP), EC 3.1.3.5
   H2O + IMP → Inosine + Phosphate  (periplasm)
   Genes: WP_083449981.1

73. 5'-nucleotidase (UMP), EC 3.1.3.5
   H2O + UMP → Phosphate + Uridine  (periplasm)
   Genes: WP_083449981.1

74. 5'-nucleotidase (dCMP), EC 3.1.3.89
   DCMP + H2O → Deoxycytidine + Phosphate  (periplasm)
   Genes: WP_083449981.1

75. 5'-nucleotidase (CMP), EC 3.1.3.91
   CMP + H2O → Cytidine + Phosphate  (cytosol)
   Genes: WP_052589383.1 or WP_052591648.1 or WP_083450060.1

76. Cytidine deaminase, EC 3.5.4.5
   Cytidine + H+ + H2O → Ammonium + Uridine  (cytosol)
   Genes: WP_083450058.1

77. ATP:cytidine 5'-phosphotransferase, EC 2.7.1.48
   ATP + Cytidine → ADP + CMP + H+  (cytosol)
   Genes: WP_052597076.1

78. Cytidine kinase (GTP), EC 2.7.1.48
   Cytidine + GTP → CMP + GDP + H+  (cytosol)
   Genes: WP_052596794.1 or WP_052597076.1

79. 5'-nucleotidase (CMP), EC 3.1.3.91
   CMP + H2O → Cytidine + Phosphate  (periplasm)
   Genes: WP_083449981.1

80. 5'-nucleotidase (dTMP), EC 3.1.3.89
   DTMP + H2O → Phosphate + Thymidine  (periplasm)
   Genes: WP_083449981.1

81. 5'-nucleotidase (dAMP), EC 3.1.3.89
   DAMP + H2O → Deoxyadenosine + Phosphate  (periplasm)
   Genes: WP_083449981.1

82. 5'-nucleotidase (AMP), EC 3.1.3.5
   AMP + H2O → Adenosine + Phosphate  (cytosol)
   Genes: WP_052589383.1 or WP_052591648.1

83. Adenosine deaminase, EC 3.5.4.4
   Adenosine + H+ + H2O → Inosine + Ammonium  (cytosol)
   Genes: WP_052591381.1 or WP_052594931.1 or WP_052595799.1

84. Adenosine kinase, EC 2.7.1.74
   Adenosine + ATP → ADP + AMP + H+  (cytosol)
   Genes: WP_052593343.1

85. 5'-nucleotidase (AMP), EC 3.1.3.5
   AMP + H2O → Adenosine + Phosphate  (periplasm)
   Genes: WP_083449981.1

86. 5'-nucleotidase (dGMP), EC 3.1.3.89
   DGMP + H2O → Deoxyguanosine + Phosphate  (periplasm)
   Genes: WP_083449981.1

87. 5'-nucleotidase (GMP), EC 3.1.3.5
   GMP + H2O → Guanosine + Phosphate  (periplasm)
   Genes: WP_083449981.1

88. Nucleoside-triphosphatase (GTP), EC 3.6.5.6
   GTP + H2O → GDP + H+ + Phosphate  (cytosol)
   Genes: WP_052594338.1

89. Nucleoside triphosphate pyrophosphorylase (gtp), EC 3.6.1.8
   GTP + H2O → GMP + H+ + Diphosphate  (cytosol)
   Genes: WP_052591020.1 or WP_083450299.1

90. Nucleoside triphosphate pyrophosphorylase (atp), EC 3.6.1.8
   ATP + H2O → AMP + H+ + Diphosphate  (cytosol)
   Genes: WP_052591020.1

91. Nucleoside triphosphate tripolyhydrolase
   GTP + H2O → Guanosine + Inorganic triphosphate  (cytosol)
   Genes: WP_052592047.1

92. Ribonucleoside-diphosphate reductase (ADP), EC 1.17.4.1
   ADP + Reduced thioredoxin → DADP + H2O + Oxidized thioredoxin  (cytosol)
   Genes: WP_052589556.1 or WP_052589976.1 or WP_052593593.1 or (WP_052590157.1 and WP_052590158.1)

93. Deoxyadenylate kinase, EC 2.7.4.3
   ATP + DAMP ⇌ ADP + DADP  (cytosol)
   Genes: WP_052594737.1 or WP_052596453.1

94. Nucleoside-diphosphate kinase (ATP:dADP), EC 2.7.4.6
   ATP + DADP ⇌ ADP + DATP  (cytosol)
   Genes: WP_052593823.1

95. Nucleoside triphosphate pyrophosphorylase (datp), EC 3.6.1.19
   DATP + H2O → DAMP + H+ + Diphosphate  (cytosol)
   Genes: WP_052591020.1

96. 5'-nucleotidase (dAMP), EC 3.1.3.89
   DAMP + H2O → Deoxyadenosine + Phosphate  (cytosol)
   Genes: WP_052589383.1 or WP_052591648.1

97. Deoxyadenosine deaminase, EC 3.5.4.4
   Deoxyadenosine + H+ + H2O → Deoxyinosine + Ammonium  (cytosol)
   Genes: WP_052594931.1 or WP_052595799.1

98. Ribonucleoside-diphosphate reductase (GDP), EC 1.17.4.1
   GDP + Reduced thioredoxin → DGDP + H2O + Oxidized thioredoxin  (cytosol)
   Genes: WP_052589556.1 or WP_052589976.1 or WP_052593593.1 or (WP_052590157.1 and WP_052590158.1)

99. Deoxyguanylate kinase (dGMP:ATP), EC 2.7.4.8
   ATP + DGMP ⇌ ADP + DGDP  (cytosol)
   Genes: WP_052597009.1 or WP_083450399.1

100. Nucleoside-diphosphate kinase (ATP:dGDP), EC 2.7.4.6
   ATP + DGDP ⇌ ADP + DGTP  (cytosol)
   Genes: WP_052593823.1

101. Nucleoside triphosphate pyrophosphorylase (dgtp), EC 3.6.1.19
   DGTP + H2O → DGMP + H+ + Diphosphate  (cytosol)
   Genes: WP_052591020.1 or WP_083450299.1

102. 5'-nucleotidase (dGMP), EC 3.1.3.89
   DGMP + H2O → Deoxyguanosine + Phosphate  (cytosol)
   Genes: WP_052589383.1 or WP_052591648.1

103. Nucleoside triphosphate tripolyhydrolase, EC 3.1.5.1
   DGTP + H2O → Deoxyguanosine + Inorganic triphosphate  (cytosol)
   Genes: WP_052592047.1

104. Ribonucleoside-diphosphate reductase (UDP), EC 1.17.4.1
   Reduced thioredoxin + UDP → DUDP + H2O + Oxidized thioredoxin  (cytosol)
   Genes: WP_052589556.1 or WP_052589976.1 or WP_052593593.1 or (WP_052590157.1 and WP_052590158.1)

Genes: WP_052591648.1, WP_052591381.1, WP_052594931.1, WP_052595799.1, WP_052594737.1, WP_052593343.1, WP_052592745.1, WP_052593434.1, WP_083450033.1, WP_052597518.1, WP_083450058.1, WP_052597076.1, WP_052596794.1, WP_052592779.1, WP_052596453.1, WP_052596016.1, WP_052597009.1, WP_083450399.1, WP_052595515.1, WP_052593172.1, WP_052593162.1, WP_083450575.1, WP_052592747.1, WP_052592649.1, WP_052591048.1, WP_052592192.1, WP_052592641.1, WP_052592643.1, WP_052597458.1, WP_052593823.1, WP_052591849.1, WP_052589383.1, WP_052591660.1, WP_083449981.1, WP_083450060.1, WP_052594338.1, WP_052591020.1, WP_083450299.1, WP_052593975.1, WP_083450158.1, WP_052592047.1, WP_052596800.1, WP_052589556.1, WP_052589976.1, WP_052593593.1, WP_052590157.1, WP_052590158.1, WP_052591373.1, WP_052590896.1, WP_052593782.1, WP_083450103.1, WP_052592341.1, WP_052595888.1